Organism: Cryobacterium glaciale. Proteins placed by automatic annotation (unreviewed entries).

Sub-pathway: 5-oxo-4,5-dihydro-2-furylacetate from catechol
Step 3 of 3: muconolactone Delta-isomerase (EC 5.3.3.4). Genes: catC (E3O06_06210, A0A4R8UZU7)
  (S)-muconolactone = (4,5-dihydro-5-oxofuran-2-yl)-acetate [RHEA:12348]

Pathway: beta-ketoadipate pathway (aromatic compound metabolism) in Cryobacterium glaciale.
